Guanine degradation in Solimonas aquatica

Class: Purine metabolism. Proteins placed by automatic annotation (unreviewed entries).

Sub-pathway: xanthine from guanine
Step 1 of 1: guanine deaminase (EC 3.5.4.3). Genes: SAMN04488038_11018 (A0A1H9IGA6)
  guanine + H2O + H(+) = xanthine + NH4(+) [RHEA:14665]
